Nucleotide metabolism > pyrimidines > salvage pathway > uracil phosphoribosyltransferase (UPP)
Manihot esculenta, MapMan bin assignment (MapMan store resource 540)

Identifier: 6.2.2.2
Parent bin: Nucleotide metabolism > pyrimidines > salvage pathway

Genes assigned to this bin (1):
- LOC110621981 (uracil phosphoribosyltransferase)
